EMBL GEMs Nocardiopsis alba ATCC BAA 2165: Aromatic Compound degradation
Organism: Nocardiopsis alba ATCC BAA 2165
7 reactions and 4 genes.
The model file names no subsystems; reactions are grouped by the subsystem or pathway that their identifiers have in BiGG, VMH, KEGG or MetaCyc, so a group may be only a fragment of its pathway.

1. Benzyl alcohol dehydrogenase, EC 1.1.1.90
   Nicotinamide adenine dinucleotide + Benzyl alcohol <=> H+ + Nicotinamide adenine dinucleotide - reduced + Benzaldehyde  (cytosol)
   Genes: WP_014909735.1

2. Benzaldehyde dehydrogenase, EC 1.2.1.29
   H2O + Nicotinamide adenine dinucleotide + Benzaldehyde => 2 H+ + Nicotinamide adenine dinucleotide - reduced + Benzoate  (cytosol)
   Genes: WP_014910524.1

3. Benzoate CoA ligase, EC 6.2.1.25
   ATP + Coenzyme A + 4 H+ + Benzoate => AMP + Diphosphate + Benzoyl-CoA  (cytosol)
   Genes: WP_014913453.1

4. Succinyl:benzoate CoA transferase
   4 H+ + Succinyl-CoA + Benzoate <=> Succinate + Benzoyl-CoA  (cytosol)
   Genes: AC3XPO_RS07435

5. Succinyl:4-hydroxybenzoate CoA transferase
   4-Hydroxybenzoate + Succinyl-CoA <=> Succinate + 4 hydroxybenoyl CoA  (cytosol)
   Genes: AC3XPO_RS07435

6. VNDH 2, EC 1.2.1.64
   H2O + Nicotinamide adenine dinucleotide + 4-Hydroxybenzaldehyde => 4-Hydroxybenzoate + 2 H+ + Nicotinamide adenine dinucleotide - reduced  (cytosol)
   Genes: WP_014910524.1

7. 4-hydroxybenzoate--coenzyme A ligase, EC 6.2.1.27
   4-Hydroxybenzoate + ATP + Coenzyme A => AMP + Diphosphate + 4 hydroxybenoyl CoA  (cytosol)
   Genes: WP_014913453.1